(R)-mevalonate biosynthesis in Cajanus cajan

Class: Metabolic intermediate biosynthesis. Proteins placed by automatic annotation (unreviewed entries).

Sub-pathway: (R)-mevalonate from acetyl-CoA
Step 2 of 3: hydroxymethylglutaryl-CoA synthase (EC 2.3.3.10). Genes: KK1_002715 (A0A151SNR7), KK1_013566 (A0A151TJL5)
  acetoacetyl-CoA + acetyl-CoA + H2O = (3S)-3-hydroxy-3-methylglutaryl-CoA + CoA + H(+) [RHEA:10188]
Step 3 of 3: hydroxymethylglutaryl-CoA reductase (NADPH) (EC 1.1.1.34). Genes: KK1_001234 (A0A151SJP4), KK1_001498 (A0A151SKK2), KK1_005782 (A0A151U1H3)
  (R)-mevalonate + 2 NADP(+) + CoA = (3S)-3-hydroxy-3-methylglutaryl-CoA + 2 NADPH + 2 H(+) [RHEA:15989]
